Urea cycle in Synchytrium endobioticum

Class: Nitrogen metabolism. Proteins placed by automatic annotation (unreviewed entries).

Other members. Genes: SeMB42_g04263 (A0A507CZQ9)
